L-phenylalanine degradation in Saccharothrix espanaensis DSM 44229

Class: Amino-acid degradation. Proteins placed by automatic annotation (unreviewed entries).

Other members. Genes: fahA (BN6_01240, K3W458)
